Path2Models BMID000000141097: Carotenoid biosynthesis
Organism: Haloarcula marismortui (strain ATCC 43049 / DSM 3752 / JCM 8966 / VKM B-1809)
8 reactions and 5 genes.
The model assigns no subsystems; reactions are grouped by the KEGG pathway of their KEGG reaction, so a group may be only a fragment of its pathway. Arrows are two-way because the pipeline did not curate directions.

1. Geranylgeranyl-diphosphate:geranylgeranyl-diphosphate geranylgeranyltransferase (MNXR57020_i), EC 2.5.1.32, 2.5.1.99
   2 Geranylgeranyl diphosphate <=> diphosphate(3-) + (1R,2R,3R)-prephytoene diphosphate  (intracellular)
   Genes: RR_RS13205 [rrnAC2069]
   KEGG R02065

2. prephytoene diphosphate:geranylgeranyl-diphosphate geranylgeranyltransferase (MNXR15602_i), EC 2.5.1.32
   diphosphate(3-) + 15-cis-phytoene <=> (1R,2R,3R)-prephytoene diphosphate  (intracellular)
   Genes: RR_RS13205 [rrnAC2069]
   KEGG R04218

3. prephytoene diphosphate:geranylgeranyl-diphosphate geranylgeranyltransferase (MNXR8603_i), EC 2.5.1.32, 2.5.1.99
   diphosphate(3-) + all-trans-phytoene <=> (1R,2R,3R)-prephytoene diphosphate  (intracellular)
   Genes: RR_RS13205 [rrnAC2069]
   KEGG R07270

4. farnesyl-diphosphate:farnesyl-diphosphate farnesyltransferase (MNXR59177_i), EC 2.5.1.-, 2.5.1.103, 2.5.1.21, 2.5.1.96
   2 Farnesyl diphosphate <=> diphosphate(3-) + presqualene diphosphate  (intracellular)
   Genes: RR_RS10575 [rrnAC1477] or MetaCyc_GJDH_1339_MONOMER or MetaCyc_GJDH_1867_MONOMER
   KEGG R00702

5. 15-cis-phytoene:acceptor oxidoreductase (MNXR61213_i), EC 1.3.99.-, 1.3.99.28, 1.3.99.29, 1.3.99.30, 1.3.99.31
   15-cis-phytoene + an oxidized electron acceptor <=> all-trans-phytofluene + AH2  (intracellular)
   Genes: crtD [rrnAC0321]
   KEGG R09692

6. 15-cis-phytoene:acceptor oxidoreductase (MNXR59715_i), EC 1.3.5.5, 1.3.99.-, 1.3.99.28, 1.3.99.29, 1.3.99.30, 1.3.99.31
   all-trans-zeta-carotene + AH2 <=> all-trans-phytofluene + an oxidized electron acceptor  (intracellular)
   Genes: crtD [rrnAC0321]
   KEGG R04787

7. Neurosporene, hydrogen-donor:oxygen oxidoreductase (MNXR59719_i), EC 1.3.5.6, 1.3.99.26, 1.3.99.30, 1.3.99.31
   2 H2O + lycopene + an oxidized electron acceptor <=> AH2 + dioxygen + neurosporene  (intracellular)
   Genes: crtD [rrnAC0321]
   KEGG R04800

8. zeta-Carotene, hydrogen-donor:oxygen oxidoreductase (MNXR59717_i), EC 1.3.5.6, 1.3.99.26, 1.3.99.28, 1.3.99.30, 1.3.99.31
   2 H2O + an oxidized electron acceptor + neurosporene <=> all-trans-zeta-carotene + AH2 + dioxygen  (intracellular)
   Genes: crtD [rrnAC0321]
   KEGG R04798

Genes: RR_RS13205, crtD, RR_RS10575, MetaCyc_GJDH_1339_MONOMER, MetaCyc_GJDH_1867_MONOMER